CDP-diacylglycerol biosynthesis in Pandoraea nosoerga

Class: Phospholipid metabolism. Proteins placed by automatic annotation (unreviewed entries).

Sub-pathway: CDP-diacylglycerol from sn-glycerol 3-phosphate
Step 3 of 3: phosphatidate cytidylyltransferase (EC 2.7.7.41). Genes: PNO31109_02541 (A0A5E4VAP6)
  a 1,2-diacyl-sn-glycero-3-phosphate + CTP + H(+) = a CDP-1,2-diacyl-sn-glycerol + diphosphate [RHEA:16229]
